Pathway: D-Amino acid metabolism - Kaistella daneshvariae
KEGG pathway kda00470
Organism: Kaistella daneshvariae (Prokaryotes > Bacteria > Bacteroidota > Kaistella)
Genes are placed on KEGG's reference pathway by orthology. The organism may not use every step.
Class: Metabolism > Metabolism of other amino acids

Reactions
- L-Alanine <=> D-Alanine (R00401, EC 5.1.1.1). Catalysed by Alr-MurF fusion protein: EIB71_04580.
- D-Alanine => D-Alanyl-D-alanine. ATP + 2 D-Alanine <=> ADP + Orthophosphate + D-Alanyl-D-alanine (R01150, EC 6.3.2.4). Catalysed by D-alanine-D-alanine ligase: EIB71_06765.
- L-Aspartate <=> D-Aspartate (R00491, EC 5.1.1.13). Catalysed by aspartate racemase: EIB71_04540.
- D-Glutamine => D-Glutamate. D-Glutamine + H2O <=> D-Glutamate + Ammonia (R01579, EC 3.5.1.2). Catalysed by glutaminase: EIB71_04880.
- D-Glutamate => UDP-N-acetylmuramoyl-L-alanyl-D-glutamate. ATP + UDP-N-acetylmuramoyl-L-alanine + D-Glutamate <=> ADP + Orthophosphate + UDP-N-acetylmuramoyl-L-alanyl-D-glutamate (R02783, EC 6.3.2.9). Catalysed by UDP-N-acetylmuramoylalanine--D-glutamate ligase: murD (EIB71_04335).
- L-Glutamate <=> D-Glutamate (R00260, EC 5.1.1.3). Catalysed by glutamate racemase: EIB71_02690.
- L-Ornithine <=> D-Ornithine (R00672, EC 5.1.1.12). Catalysed by ornithine racemase: EIB71_09245.
- LL-2,6-Diaminoheptanedioate <=> meso-2,6-Diaminoheptanedioate (R02735, EC 5.1.1.7). Catalysed by diaminopimelate epimerase: EIB71_00870.
- meso-2,6-Diaminoheptanedioate => L-Lysine. meso-2,6-Diaminoheptanedioate <=> L-Lysine + CO2 (R00451, EC 4.1.1.20). Catalysed by diaminopimelate decarboxylase: lysA (EIB71_05185).

Compounds on the reference map, across all species
Pyruvate; L-Glutamate; 2-Oxoglutarate; Oxaloacetate; Glycine; L-Alanine; L-Lysine; L-Aspartate; L-Arginine; L-Glutamine; L-Serine; L-Methionine; L-Ornithine; L-Phenylalanine; Acetaldehyde; L-Cysteine; D-Alanine; Putrescine; L-Histidine; L-Proline; Phenylpyruvate; L-Threonine; D-Glutamate; D-Aspartate; 5-Aminopentanoate; 2,5-Dioxopentanoate; D-Ornithine; N-Acetyl-L-glutamate; LL-2,6-Diaminoheptanedioate; meso-2,6-Diaminoheptanedioate; UDP-N-acetylmuramoyl-L-alanyl-D-glutamate; D-Lysine; D-Serine; D-Proline; D-Arginine; D-Cysteine; D-Glutamine; D-Threonine; D-Methionine; D-Alanyl-D-alanine; 5-Amino-2-oxopentanoic acid; Hydroxyproline; 4-Methylthio-2-oxobutanoic acid; Bacitracin; Cadaverine; D-Lombricine; 5-Oxo-D-proline; D-Phenylalanine; N-Phospho-D-lombricine; 6-Amino-2-oxohexanoate; 2-Amino-4-oxopentanoic acid; cis-4-Hydroxy-D-proline; 1-Pyrroline-2-carboxylate; 5-Guanidino-2-oxopentanoate; 5-D-Glutamyl-D-glutamyl-peptide; (2R,4S)-2,4-Diaminopentanoate; O-D-Alanyl-poly(ribitol phosphate); 1-Pyrroline-4-hydroxy-2-carboxylate; D-Alanyl-alanyl-poly(glycerolphosphate); (2R,5S)-2,5-Diaminohexanoate; N-Acetyl-D-phenylalanine; 2-Amino-5-oxohexanoate; Linatine; 2-Oxo-4-hydroxy-5-aminovalerate; Pyrrole-2-carboxylate; D-Histidine; Staphylopine; (2S)-2-Amino-4-{[(1R)-1-carboxy-2-(1H-imidazol-4-yl)ethyl]amino}butanoate; N-Acetyl-D-glutamate

Related pathways
- Glycolysis / Gluconeogenesis; Citrate cycle (TCA cycle); Alanine, aspartate and glutamate metabolism; Glycine, serine and threonine metabolism; Cysteine and methionine metabolism; Lysine biosynthesis; Lysine degradation; Arginine and proline metabolism; Histidine metabolism; Phenylalanine metabolism; Peptidoglycan biosynthesis; Pyruvate metabolism
